One subsystem of EMBL GEMs Bhargavaea cecembensis DSE10, a genome-scale metabolic model of Bhargavaea cecembensis DSE10: 4 reactions and 2 genes.
The model file names no subsystems; reactions are grouped by the subsystem or pathway that their identifiers have in BiGG, VMH, KEGG or MetaCyc, so a group may be only a fragment of its pathway.

1. Hydroxymethylpyrimidine kinase (CTP)
   4-Amino-5-hydroxymethyl-2-methylpyrimidine + CTP → 4-Amino-2-methyl-5-phosphomethylpyrimidine + CDP + H+  (cytosol)
   Genes: WP_008298976.1

2. Hydroxymethylpyrimidine kinase (UTP)
   4-Amino-5-hydroxymethyl-2-methylpyrimidine + UTP → 4-Amino-2-methyl-5-phosphomethylpyrimidine + H+ + UDP  (cytosol)
   Genes: WP_008298976.1

3. Hydroxymethylpyrimidine kinase (GTP)
   4-Amino-5-hydroxymethyl-2-methylpyrimidine + GTP → 4-Amino-2-methyl-5-phosphomethylpyrimidine + GDP + H+  (cytosol)
   Genes: WP_008298976.1

4. Phosphopantothenate-cysteine ligase, EC 6.3.2.5
   D-4'-Phosphopantothenate + CTP + L-Cysteine → N-((R)-4-Phosphopantothenoyl)-L-cysteine + CDP + H+ + Phosphate  (cytosol)
   Genes: WP_008297278.1

Subsystem: Vitamins and Cofactor Biosynthesis